L-tryptophan degradation via kynurenine pathway in Actinokineospora bangkokensis

Class: Amino-acid degradation. Proteins placed by automatic annotation (unreviewed entries).

Sub-pathway: L-kynurenine from L-tryptophan
Step 1 of 2: tryptophan 2,3-dioxygenase (EC 1.13.11.11). Genes: kynA (BJP25_24840, A0A1Q9LI81)
  L-tryptophan + O2 = N-formyl-L-kynurenine [RHEA:24536]
